Oxidative phosphorylation in Kocuria coralli

Class: Energy metabolism. Proteins placed by automatic annotation (unreviewed entries).

Member: cytochrome-c oxidase (EC 7.1.1.9). Genes: ctaD (FCK90_03670, A0A5J5KZC4)
  4 Fe(II)-[cytochrome c] + O2 + 8 H(+)(in) = 4 Fe(III)-[cytochrome c] + 2 H2O + 4 H(+)(out) [RHEA:11436]
